Pathway: One carbon pool by folate - Thermococcus aggregans
KEGG pathway tagg00670
Organism: Thermococcus aggregans (Prokaryotes > Archaea > Methanobacteriota > Thermococcus)
Derived from the reference map by orthology, which does not show that the pathway is active here.
Only part of this genome's gene assignments is listed here.
Class: Metabolism > Metabolism of cofactors and vitamins

Reactions:
Tetrahydrofolate <=> 5,10-Methylenetetrahydrofolate. [Protein]-S8-aminomethyldihydrolipoyllysine + Tetrahydrofolate <=> Dihydrolipoylprotein + 5,10-Methylenetetrahydrofolate + Ammonia (R04125, EC 2.1.2.10). Catalysed by glycine cleavage system T protein (aminomethyltransferase): gcvT (NF865_08945).
5,10-Methylenetetrahydrofolate <=> Tetrahydrofolate. 5,10-Methylenetetrahydrofolate + dUMP + NADPH + H+ <=> Tetrahydrofolate + dTMP + NADP+ (R06613, EC 2.1.1.148). Catalysed by thymidylate synthase (FAD): thyX (NF865_04835).
5,10-Methenyltetrahydrofolate => Folinic acid. Folinic acid <=> 5,10-Methenyltetrahydrofolate + H2O (R02300, EC 2.1.2.10). Catalysed by glycine cleavage system T protein (aminomethyltransferase): gcvT.

Other genes on the map:
gcvPA (NF865_10290): glycine cleavage system P protein (glycine dehydrogenase) subunit 1 [K00282; EC 1.4.4.2]
gcvH (NF865_01515): glycine cleavage system H protein [K02437]
